Sulfoquinovose metabolism - Chloroflexus aurantiacus
KEGG pathway cau00566
Organism: Chloroflexus aurantiacus (Prokaryotes > Bacteria > Chloroflexota > Chloroflexus)
Genes are placed on KEGG's reference pathway by orthology. The organism may not use every step.

[Reactions]
* UDP-6-sulfoquinovose + 1,2-Diacyl-sn-glycerol => Sulfoquinovosyldiacylglycerol. UDP-6-sulfoquinovose + 1,2-Diacyl-sn-glycerol <=> Sulfoquinovosyldiacylglycerol + UDP (R06867). Catalysed by sulfoquinovosyltransferase: Caur_1522.
* (2R)-3-Sulfolactate <=> 3-Sulfopyruvate. (2R)-3-Sulfolactate + NAD+ <=> 3-Sulfopyruvate + NADH + H+ (R07136, EC 1.1.1.37). Catalysed by malate dehydrogenase: Caur_0900.
